Organism: Lolium perenne
Source: MapMan bin assignment (PLAZA 5.0)

De novo (3):
V3.Lp_chr7_0.1G722, V3.Lp_chr7_0.1G11828, V3.Lp_chr7_0.1G720

Salvage (1):
V3.Lp_chr4_0G28934

MapMan bin: Carbohydrate metabolism > nucleotide sugar biosynthesis > GDP-L-fucose biosynthesis
Identifier: 3.13.2
Parent bin: Carbohydrate metabolism > nucleotide sugar biosynthesis
Child terms with annotated genes: Carbohydrate metabolism > nucleotide sugar biosynthesis > GDP-L-fucose biosynthesis > de novo biosynthesis (3); Carbohydrate metabolism > nucleotide sugar biosynthesis > GDP-L-fucose biosynthesis > salvage biosynthesis (1)
